Pathway: Focal adhesion - Chelonoidis abingdonii (Abingdon island giant tortoise)
KEGG pathway cabi04510
Organism: Chelonoidis abingdonii (Abingdon island giant tortoise) (Eukaryotes > Animals > Reptiles > Testudines)
Genes are placed on KEGG's reference pathway by orthology. The organism may not use every step.
Class: Cellular Processes > Cellular community - eukaryotes

Interactions and regulation (reference wiring, genes placed by orthology)
* VWF group (VWF, THBS1, THBS4, THBS3, THBS2, COMP, LAMC1, LAMB1, LAMA2, LAMA1, FN1, COL1A2, COL1A1, COL2A1, COL4A2, COL4A1, COL4A5, COL4A6, COL4A4, COL4A3, COL6A2, COL6A1, COL6A6, COL6A3, COL9A1, COL9A3, COL9A2, LAMA3, LAMA5, LAMA4, LAMB2, LAMB3, LAMB4, LAMC2, LAMC3, CHAD, RELN, SPP1, VTN, TNN, TNR, TNC, TNXB, IBSP, 116821595 [COL6A], 116820281 [LAMB2]) activates the complex of ITGB1 group (ITGB1, ITGB3, ITGB4, ITGB5, ITGB6, ITGB7, ITGB8) + ITGA2B group (ITGA2B, ITGA1, ITGA2, ITGA3, ITGA4, ITGA5, ITGA6, ITGAV, ITGA7, ITGA8, ITGA9, ITGA10, ITGA11).
* FLNA/FLNB binds the complex of ITGB1 group + ITGA2B group.
* ZYX binds ACTN1/ACTN4 and ACTB group (ACTB, ACTRT3, ACTL8, ACTG1, ACTBL2, 116819599 [ACTB_G1], 116820837 [ACTB_G1], 116834747 [ACTB_G1], 116836264 [ACTB_G1], 116836306 [ACTB_G1]).
* ACTN1/ACTN4 binds the complex of ITGB1 group + ITGA2B group.
* VASP binds the complex of ITGB1 group + ITGA2B group and ACTB group.
* EMP2 binds ITGB1 group.
* ITGB1 group binds CAV1/CAV2/CAV3 and PRKCA/PRKCB/116832380 [PRKCG].
* ITGB1 group activates SRC and PTK2.
* CAV1/CAV2/CAV3 activates FYN/FGR.
* FYN/FGR activates SHC1 group (SHC1, SHC2, SHC3, SHC4) by phosphorylation.
* SHC1 group activates GRB2.
* GRB2 activates SOS2/SOS1.
* SOS2/SOS1 activates HRAS.
* HRAS activates PIK3CB group (PIK3CB, PIK3CD, PIK3CA, PIK3R2, PIK3R3, PIK3R1) and RAF1.
* PIK3CB group is linked to ILK, PDPK1, AKT1/AKT2/AKT3 and VAV2/VAV1/VAV3 via Phosphatidylinositol-3,4,5-trisphosphate.
* PDPK1 phosphorylates AKT1/AKT2/AKT3.
* AKT1/AKT2/AKT3 inhibits GSK3B by phosphorylation.
* GSK3B inhibits CTNNB1 by phosphorylation.
* CTNNB1 induces expression of CCND1/CCND2/CCND3.
* ILK binds PXN.
* ILK phosphorylates AKT1/AKT2/AKT3.
* PXN binds the complex of ITGB1 group + ITGA2B group, VCL and PARVG/PARVB/PARVA.
* PXN acts indirectly on ACTB group.
* PARVG/PARVB/PARVA binds the complex of ITGB1 group + ITGA2B group, ILK and ACTB group.
* VCL binds ACTN1/ACTN4, TLN2/TLN1 and ACTB group.
* TLN2/TLN1 binds the complex of ITGB1 group + ITGA2B group.
* VAV2/VAV1/VAV3 activates RAC1/RAC2/RAC3.
* RAC1/RAC2/RAC3 activates PAK1 group (PAK1, PAK2, PAK3, PAK4, PAK5, PAK6).
* RAC1/RAC2/RAC3 acts indirectly on MAPK8/MAPK10/MAPK9 (phosphorylation).
* RAC1/RAC2/RAC3 indirectly activates ACTB group.
* PAK1 group phosphorylates RAF1 and MAP2K1.
* PAK1 group inhibits MYLK2 group (MYLK2, MYLK3, MYLK4, MYLK, 116834662 [MYLK]) by phosphorylation.
* MYLK2 group activates MYL2 group (MYL2, MYL5, MYL7, MYL9, MYL10, 116834154 [MYL5], 116830661 [MYL12], 116830662 [MYL12], 116835956 [MYLPF]) by phosphorylation.
* MYL2 group activates ACTB group.
* RAF1 phosphorylates MAP2K1.
* RAF1 inhibits BAD by phosphorylation.
* MAP2K1 phosphorylates MAPK1.
* MAP2K1 inhibits BAD by phosphorylation.
* MAPK1 phosphorylates ELK1 and BCL2.
* ELK1 induces expression of CCND1/CCND2/CCND3 and BIRC2/XIAP.
* MAPK8/MAPK10/MAPK9 phosphorylates JUN.
* JUN induces expression of CCND1/CCND2/CCND3.
* PRKCA/PRKCB/116832380 [PRKCG] activates PTK2 by phosphorylation.
* PTK2 activates PIK3CB group and GRB2.
* PTK2 phosphorylates SRC, RASGRF1 and BCAR1.
* PTK2 activates SHC1 group and PXN by phosphorylation.
* PTK2 acts indirectly on CAPN2.
* RASGRF1 activates RHOA/116818892 [RHOA].
* RHOA/116818892 [RHOA] activates DIAPH1, ROCK1/ROCK2 and PIP5K1C/PIP5K1A/PIP5K1B.
* ROCK1/ROCK2 phosphorylates MYL2 group.
* ROCK1/ROCK2 inhibits PPP1CB group (PPP1CB, PPP1CA, PPP1CC, PPP1R12A, PPP1R12B, PPP1R12C) by phosphorylation.
* PPP1CB group inhibits MYL2 group by dephosphorylation.
* DIAPH1 acts indirectly on ACTB group.
* PIP5K1C/PIP5K1A/PIP5K1B is linked to VCL and ACTB group via 1-Phosphatidyl-D-myo-inositol 4,5-bisphosphate.
* SRC phosphorylates ARHGAP35/ARHGAP5.
* ARHGAP35/ARHGAP5 inhibits RHOA/116818892 [RHOA].
* CAPN2 inhibits TLN2/TLN1.
* BCAR1 activates CRK/CRKL.
* CRK/CRKL activates DOCK1, RAPGEF1 and PXN.
* RAPGEF1 activates RAP1B.
* RAP1B activates MAPK8/MAPK10/MAPK9 and BRAF.
* BRAF phosphorylates MAP2K1.
* DOCK1 activates RAC1/RAC2/RAC3.
* PTEN inhibits PTK2 by dephosphorylation.
* PTEN inhibits Phosphatidylinositol-3,4,5-trisphosphate by dephosphorylation.
* Phosphatidylinositol-3,4,5-trisphosphate activates ILK, PDPK1 and AKT1/AKT2/AKT3.
* CDC42 activates PAK1 group.
* CDC42 indirectly activates ACTB group and RAC1/RAC2/RAC3.
* EGF group (EGF, PDGFA, PDGFB, VEGFA, VEGFB, PGF, VEGFD, VEGFC, PDGFD, PDGFC, IGF1, HGF, 116835314 [PGF]) activates EGFR group (EGFR, PDGFRA, ERBB2, IGF1R, PDGFRB, FLT1, FLT4, KDR, MET, 116819796 [FLT1], 116830742 [MET]).
* EGFR group activates SHC1 group, PTK2 and PIK3CB group.
* EMP1 binds EGFR group.

Genes
* PIP5K1C (116821496): phosphatidylinositol 4-phosphate 5-kinase type-1 gamma isoform X1 [K00889; EC 2.7.1.68]
* PIP5K1A (116825342): phosphatidylinositol 4-phosphate 5-kinase type-1 alpha isoform X1 [K00889; EC 2.7.1.68]
* PIP5K1B (116837440): phosphatidylinositol 4-phosphate 5-kinase type-1 beta isoform X1 [K00889; EC 2.7.1.68]
* MYLK2 (116816818): myosin light chain kinase 2, skeletal/cardiac muscle isoform X1 [K00907; EC 2.7.11.18]
* MYLK3 (116823503): myosin light chain kinase 3 [K00907; EC 2.7.11.18]
* MYLK4 (116832025): myosin light chain kinase family member 4 isoform X1 [K00907; EC 2.7.11.18]
* 116834662: myosin light chain kinase, smooth muscle-like [K00907; EC 2.7.11.18]
* MYLK (116834732): myosin light chain kinase, smooth muscle isoform X1 [K00907; EC 2.7.11.18]
* PIK3CB (116819437): phosphatidylinositol 4,5-bisphosphate 3-kinase catalytic subunit beta isoform [K00922; EC 2.7.1.153]
* PIK3CD (116821938): phosphatidylinositol 4,5-bisphosphate 3-kinase catalytic subunit delta isoform isoform X1 [K00922; EC 2.7.1.153]
* PIK3CA (116826683): phosphatidylinositol 4,5-bisphosphate 3-kinase catalytic subunit alpha isoform [K00922; EC 2.7.1.153]
* PTEN (116819003): phosphatidylinositol 3,4,5-trisphosphate 3-phosphatase and dual-specificity protein phosphatase PTEN isoform X1 [K01110; EC 3.1.3.16, 3.1.3.48, 3.1.3.67]
* CTNNB1 (116815223): catenin beta-1 isoform X1 [K02105]
* BAD (116838846): bcl2-associated agonist of cell death [K02158]
* BCL2 (116832013): apoptosis regulator Bcl-2 isoform X1 [K02161]
* PIK3R2 (116826231): phosphatidylinositol 3-kinase regulatory subunit beta [K02649]
* PIK3R3 (116839230): phosphatidylinositol 3-kinase regulatory subunit gamma isoform X1 [K02649]
* PIK3R1 (116839322): phosphatidylinositol 3-kinase regulatory subunit alpha isoform X1 [K02649]
* PRKCA (116822411): protein kinase C alpha type isoform X1 [K02677; EC 2.7.11.13]
* HRAS (116820748): GTPase HRas [K02833]
* GSK3B (116836359): glycogen synthase kinase-3 beta isoform X1 [K03083; EC 2.7.11.26]
* SOS2 (116822117): son of sevenless homolog 2 isoform X1 [K03099]
* SOS1 (116831075): son of sevenless homolog 1 isoform X1 [K03099]
* CAPN2 (116825598): calpain-2 catalytic subunit [K03853; EC 3.4.22.53]
* VWF (116824938): von Willebrand factor [K03900]
* RASGRF1 (116833036): Ras-specific guanine nucleotide-releasing factor 1 [K04349]
* EGF (116827248): pro-epidermal growth factor isoform X1 [K04357]
* PDGFA (116819340): platelet-derived growth factor subunit A isoform X1 [K04359]
* EGFR (116832636): epidermal growth factor receptor isoform X1 [K04361; EC 2.7.10.1]
* PDGFRA (116821225): platelet-derived growth factor receptor alpha isoform X1 [K04363; EC 2.7.10.1]
* GRB2 (116832265): growth factor receptor-bound protein 2 [K04364]
* BRAF (116826446): serine/threonine-protein kinase B-raf isoform X1 [K04365; EC 2.7.11.1]
* RAF1 (116820235): RAF proto-oncogene serine/threonine-protein kinase isoform X1 [K04366; EC 2.7.11.1]
* MAP2K1 (116816669): dual specificity mitogen-activated protein kinase kinase 1 isoform X1 [K04368; EC 2.7.12.2]
* MAPK1 (116822806): mitogen-activated protein kinase 1 [K04371; EC 2.7.11.24]
* ELK1 (116817293): ETS domain-containing protein Elk-1 [K04375]
* RAC1 (116837603): ras-related C3 botulinum toxin substrate 1 [K04392]
* CDC42 (116817598): cell division control protein 42 homolog isoform X1 [K04393]
* PAK1 (116819624): serine/threonine-protein kinase PAK 1 [K04409; EC 2.7.11.1]
* PAK2 (116839734): serine/threonine-protein kinase PAK 2 [K04410; EC 2.7.11.1]
* FLNA (116833534): filamin-A [K04437]
* CRK (116829437): adapter molecule crk isoform X1 [K04438]
* CRKL (116837099): crk-like protein [K04438]
* MAPK8 (116834967): mitogen-activated protein kinase 8 isoform X1 [K04440; EC 2.7.11.24]
* MAPK10 (116836546): mitogen-activated protein kinase 10 isoform X1 [K04440; EC 2.7.11.24]
* MAPK9 (116837726): mitogen-activated protein kinase 9 isoform X1 [K04440; EC 2.7.11.24]
* JUN (116838113): transcription factor AP-1 [K04448]
* AKT1 (116818117): RAC-alpha serine/threonine-protein kinase [K04456; EC 2.7.11.1]
* AKT2 (116833862): RAC-beta serine/threonine-protein kinase isoform X1 [K04456; EC 2.7.11.1]
* AKT3 (116837011): RAC-gamma serine/threonine-protein kinase isoform X1 [K04456; EC 2.7.11.1]
* CCND1 (116819583): G1/S-specific cyclin-D1 [K04503]
* RHOA (116816496): transforming protein RhoA [K04513]
* 116818892: transforming protein RhoA-like [K04513]
* ROCK1 (116839290): rho-associated protein kinase 1 [K04514; EC 2.7.11.39]
* THBS4 (116816073): thrombospondin-4 [K04659]
* THBS3 (116817239): LOW QUALITY PROTEIN: thrombospondin-3 [K04659]
* THBS2 (116825195): thrombospondin-2 [K04659]
* COMP (116826211): cartilage oligomeric matrix protein isoform X1 [K04659]
* XIAP (116830438): E3 ubiquitin-protein ligase XIAP isoform X1 [K04725; EC 2.3.2.27]
* ERBB2 (116831381): receptor tyrosine-protein kinase erbB-2 [K05083; EC 2.7.10.1]
* IGF1R (116826364): insulin-like growth factor 1 receptor isoform X1 [K05087; EC 2.7.10.1]
* PDGFRB (116819978): platelet-derived growth factor receptor beta [K05089; EC 2.7.10.1]
* FLT1 (116816233): vascular endothelial growth factor receptor 1 isoform X1 [K05096; EC 2.7.10.1]
* 116819796: vascular endothelial growth factor receptor kdr-like isoform X1 [K05096; EC 2.7.10.1]
* FLT4 (116820037): vascular endothelial growth factor receptor 3 isoform X1 [K05097; EC 2.7.10.1]
* KDR (116826031): vascular endothelial growth factor receptor 2 isoform X1 [K05098; EC 2.7.10.1]
* 116830742: hepatocyte growth factor receptor-like [K05099; EC 2.7.10.1]
* MET (116838616): hepatocyte growth factor receptor [K05099; EC 2.7.10.1]
* VEGFA (116819067): vascular endothelial growth factor A isoform X1 [K05448]
* VEGFB (116838811): vascular endothelial growth factor B [K05448]
* VEGFD (116820944): vascular endothelial growth factor D isoform X1 [K05449]
* VEGFC (116826662): vascular endothelial growth factor C isoform X1 [K05449]
* PDGFD (116819401): platelet-derived growth factor D isoform X1 [K05450]
* PDGFC (116824088): platelet-derived growth factor C [K05450]
* IGF1 (116835804): insulin-like growth factor 1 [K05459]
* HGF (116836199): hepatocyte growth factor [K05460]
* LAMC1 (116824274): laminin, gamma 1 [K05635]
* LAMB1 (116838648): laminin, beta 1 [K05636]
* LAMA2 (116838357): laminin subunit alpha-2 [K05637]
* LAMA1 (116839348): laminin subunit alpha-1 [K05637]
* ACTB (116817560): actin, cytoplasmic 1 [K05692]
* 116819599: actin, cytoplasmic 2-like [K05692]
* 116820837: actin, cytoplasmic 1-like [K05692]
* ACTRT3 (116826762): actin-related protein T3 [K05692]
* ACTL8 (116828998): actin-like protein 8 [K05692]
* 116834747: actin, cytoplasmic type 5-like [K05692]
* ACTG1 (116834818): actin, cytoplasmic 2 [K05692]
* 116836264: actin, cytoplasmic type 5 [K05692]
* 116836306: actin, cytoplasmic type 5 [K05692]
* ACTBL2 (116839424): actin, cytoplasmic type 5-like isoform X1 [K05692]
* ACTN1 (116821503): alpha-actinin-1 isoform X1 [K05699]
* ACTN4 (116822423): alpha-actinin-4 isoform X1 [K05699]
* VCL (116819532): LOW QUALITY PROTEIN: vinculin [K05700]
* FYN (116820271): tyrosine-protein kinase Fyn isoform X1 [K05703; EC 2.7.10.2]
* FGR (116837932): tyrosine-protein kinase Fgr isoform X1 [K05703; EC 2.7.10.2]
* SRC (116817358): proto-oncogene tyrosine-protein kinase Src isoform X1 [K05704; EC 2.7.10.2]
* FN1 (116839406): fibronectin isoform X1 [K05717]
* ITGB1 (116835873): integrin beta-1 [K05719]
* PTK2 (116838184): focal adhesion kinase 1 isoform X1 [K05725; EC 2.7.10.2]
* BCAR1 (116831920): breast cancer anti-estrogen resistance protein 1 [K05726]
* VAV2 (116817428): guanine nucleotide exchange factor VAV2 isoform X1 [K05730]
* VAV1 (116826502): proto-oncogene vav isoform X1 [K05730]
* VAV3 (116838491): guanine nucleotide exchange factor VAV3 isoform X1 [K05730]
* ARHGAP35 (116822426): glucocorticoid receptor DNA-binding factor 1 [K05732]
* ARHGAP35 (116828343): rho GTPase-activating protein 35 isoform X1 [K05732]
* PAK3 (116817152): serine/threonine-protein kinase PAK 3 isoform X1 [K05733; EC 2.7.11.1]
* PAK4 (116822389): serine/threonine-protein kinase PAK 4 isoform X1 [K05734; EC 2.7.11.1]
* PAK6 (116837813): serine/threonine-protein kinase PAK 6-like isoform X1 [K05735; EC 2.7.11.1]
* PAK5 (116836500): serine/threonine-protein kinase PAK 5 isoform X1 [K05736; EC 2.7.11.1]
* DIAPH1 (116820213): protein diaphanous homolog 1 [K05740]
* PXN (116829057): paxillin isoform X1 [K05760]
* COL1A2 (116827643): collagen alpha-2(I) chain [K06236]
* COL1A1 (116831482): collagen alpha-1(I) chain [K06236]
* COL4A2 (116824442): collagen alpha-2(IV) chain [K06237]
* COL4A1 (116824443): collagen alpha-1(IV) chain [K06237]
* COL4A5 (116829396): collagen alpha-5(IV) chain isoform X1 [K06237]
* COL4A6 (116829410): collagen alpha-6(IV) chain [K06237]
* COL4A4 (116829824): collagen alpha-4(IV) chain isoform X1 [K06237]
* COL4A3 (116829825): collagen alpha-3(IV) chain [K06237]
* COL6A2 (116818500): collagen alpha-2(VI) chain isoform X1 [K06238]
* COL6A1 (116818513): collagen alpha-1(VI) chain [K06238]
* 116821595: collagen type VI alpha [K06238]
* COL6A6 (116821596): collagen alpha-6(VI) chain isoform X1 [K06238]
* COL6A3 (116836456): collagen alpha-3(VI) chain isoform X1 [K06238]
* LAMA3 (116834008): laminin, alpha 3/5 [K06240]
* LAMA5 (116837688): laminin, alpha 3/5 [K06240]
* LAMA4 (116831329): laminin, alpha 4 [K06241]
* 116820281: laminin subunit beta-2-like [K06243]
* LAMB2 (116820282): laminin, beta 2 [K06243]
* LAMB3 (116832979): laminin, beta 3 [K06244]
* LAMB4 (116838645): laminin, beta 4 [K06245]
* LAMC2 (116824275): laminin, gamma 2 [K06246]
* LAMC3 (116835189): laminin, gamma 3 [K06247]
* CHAD (116827523): chondroadherin [K06248]
* RELN (116834191): reelin [K06249; EC 3.4.21.-]
* SPP1 (116836550): secreted phosphoprotein 1 [K06250]
* VTN (116820951): vitronectin [K06251]
* TNN (116823704): tenascin [K06252]
* TNR (116823706): tenascin [K06252]
* TNC (116835181): tenascin [K06252]
* TNXB (116839813): tenascin [K06252]
* IBSP (116836559): integrin binding sialoprotein [K06253]
* PPP1CB (116830629): serine/threonine-protein phosphatase PP1-beta catalytic subunit [K06269; EC 3.1.3.16]
* PPP1CA (116833423): serine/threonine-protein phosphatase PP1-alpha catalytic subunit isoform X1 [K06269; EC 3.1.3.16]
* PPP1CC (116836730): serine/threonine-protein phosphatase PP1-gamma catalytic subunit [K06269; EC 3.1.3.16]
* PPP1R12A (116835801): protein phosphatase 1 regulatory subunit 12A isoform X1 [K06270]
* TLN2 (116825033): talin [K06271]
* TLN1 (116836948): talin-1 isoform X1 [K06271]
* ILK (116818167): scaffold protein ILK [K06272; EC 2.7.11.1]
* ZYX (116815537): zyxin isoform X1 [K06273]
* VASP (116835252): vasodilator-stimulated phosphoprotein [K06274]
* PARVG (116825739): parvin [K06275]
* PARVB (116825740): parvin [K06275]
* PARVA (116831650): parvin [K06275]
* PDPK1 (116830167): 3-phosphoinositide-dependent protein kinase 1 isoform X1 [K06276; EC 2.7.11.1]
* RAPGEF1 (116835113): Rap guanine nucleotide exchange factor 1 [K06277]
* CAV1 (116819238): caveolin-1 isoform X1 [K06278]
* SHC1 (116830123): SHC-transforming protein 1 [K06279]
* ITGA2B (116834118): LOW QUALITY PROTEIN: integrin alpha-IIb [K06476]
* ITGA1 (116835794): integrin alpha-1 [K06480]
* ITGA2 (116835793): LOW QUALITY PROTEIN: integrin alpha-2 [K06481]
* ITGA3 (116831476): integrin alpha-3 isoform X1 [K06482]
* ITGA4 (116826806): integrin alpha-4 [K06483]
* ITGA5 (116828451): integrin alpha-5 isoform X1 [K06484]
* ITGA6 (116830729): integrin alpha-6 isoform X1 [K06485]
* ITGAV (116831350): integrin alpha-V [K06487]
* ITGB3 (116839510): integrin beta-3 isoform X1 [K06493]
* ITGB4 (116832254): integrin beta-4 isoform X1 [K06525]
* ITGA7 (116827775): LOW QUALITY PROTEIN: integrin alpha-7 [K06583]
* ITGA8 (116837622): integrin alpha-8 [K06584]
* ITGA9 (116832467): integrin alpha 9 [K06585]
* ITGA10 (116831844): integrin alpha-10 isoform X1 [K06586]
* ITGA11 (116815751): integrin alpha-11 isoform X1 [K06587]
* ITGB5 (116833203): integrin beta-5 [K06588]
* ITGB6 (116825796): integrin beta-6 [K06589]
* ITGB7 (116828497): integrin beta-7 [K06590]
* ITGB8 (116816772): integrin beta-8 isoform X1 [K06591]
* RAP1B (116834442): ras-related protein Rap-1b [K07836]
* RAC2 (116824114): ras-related C3 botulinum toxin substrate 2 [K07860]
* RAC3 (116815824): ras-related C3 botulinum toxin substrate 3 isoform X1 [K07861]
* COL9A1 (116827849): collagen alpha-1(IX) chain [K08131]
* COL9A3 (116837699): collagen alpha-3(IX) chain isoform X1 [K08131]
* COL9A2 (116837879): collagen alpha-2(IX) chain [K08131]
* CCND2 (116820266): G1/S-specific cyclin-D2 [K10151]
* CCND3 (116827931): G1/S-specific cyclin-D3 isoform X1 [K10152]
* MYL2 (116836760): myosin regulatory light chain 2, ventricular/cardiac muscle isoform [K10351]
* PPP1R12B (116831705): protein phosphatase 1 regulatory subunit 12B isoform X1 [K12329]
* MYL5 (116823772): myosin light chain 5 [K12753]
* 116834154: myosin regulatory light chain 5 [K12753]
* MYL7 (116815096): myosin regulatory light chain 2, atrial isoform isoform X1 [K12754]
* MYL9 (116818593): myosin regulatory light polypeptide 9 [K12755]
* MYL10 (116825892): myosin regulatory light chain 10 [K12756]
* 116830661: myosin regulatory light chain 12 [K12757]
* 116830662: myosin regulatory light chain 12 [K12757]
* 116835956: fast skeletal myosin light chain 2 [K12758]
* CAV2 (116819239): caveolin-2 [K12958]
* CAV3 (116827028): caveolin-3 [K12959]
* DOCK1 (116837298): dedicator of cytokinesis protein 1 isoform X1 [K13708]
* ARHGAP5 (116831585): rho GTPase-activating protein 5 isoform X1 [K13709]
* BIRC2 (116814900): baculoviral IAP repeat-containing protein 2 [K16060]
* THBS1 (116837806): thrombospondin-1 [K16857]
* 116835314: placenta growth factor [K16859]
* PGF (116837516): placenta growth factor [K16859]
* PDGFB (116830643): platelet-derived growth factor subunit B [K17386]
* ROCK2 (116831963): rho-associated protein kinase 2 isoform X1 [K17388; EC 2.7.11.39]
* SHC2 (116814882): SHC-transforming protein 2 [K17447]
* SHC3 (116820123): SHC-transforming protein 3 [K17448]
* SHC4 (116814983): SHC-transforming protein 4 [K17449]
* PPP1R12C (116834895): protein phosphatase 1 regulatory subunit 12C [K17457]
* PRKCB (116818245): protein kinase C beta type isoform X1 [K19662; EC 2.7.11.13]
* 116832380: LOW QUALITY PROTEIN: protein kinase C gamma type-like [K19663; EC 2.7.11.13]
* COL2A1 (116828484): collagen type II alpha [K19719]
* EMP1 (116835010): epithelial membrane protein 1 [K26255]
* EMP2 (116828805): epithelial membrane protein 2 [K26256]
* FLNB (116837161): filamin-B [K27392]
